Gluconeogenesis in Pontibacter chinhatensis

Class: Carbohydrate biosynthesis. Proteins placed by automatic annotation (unreviewed entries).

Member: pyruvate, water dikinase (EC 2.7.9.2). Genes: SAMN05421739_106145 (A0A1I2XP43)
  pyruvate + ATP + H2O = phosphoenolpyruvate + AMP + phosphate + 2 H(+) [RHEA:11364]
Member: glucose-6-phosphate isomerase (EC 5.3.1.9). Genes: pgi (SAMN05421739_1147, A0A1I2ZHU4)
  alpha-D-glucose 6-phosphate = beta-D-fructose 6-phosphate [RHEA:11816]
Member: triose-phosphate isomerase (EC 5.3.1.1). Genes: tpiA (SAMN05421739_11234, A0A1I2Z9F0)
  D-glyceraldehyde 3-phosphate = dihydroxyacetone phosphate [RHEA:18585]
Member: phosphoenolpyruvate carboxykinase (ATP) (EC 4.1.1.49). Genes: pckA (SAMN05421739_10170, A0A1I2M3E4)
  oxaloacetate + ATP = phosphoenolpyruvate + ADP + CO2 [RHEA:18617]
Member: pyruvate carboxylase (EC 6.4.1.1). Genes: SAMN05421739_10672 (A0A1I2XIM3)
  hydrogencarbonate + pyruvate + ATP = oxaloacetate + ADP + phosphate + H(+) [RHEA:20844]
